Heparan sulfate biosynthesis in Vireo altiloquus

Class: Glycan metabolism. Proteins placed by automatic annotation (unreviewed entries).

Member: [heparan sulfate]-glucosamine N-sulfotransferase (EC 2.8.2.8). Genes: Ndst1 (VIRALT_R12386, A0A7K5LSG1)
  alpha-D-glucosaminyl-[heparan sulfate](n) + 3'-phosphoadenylyl sulfate = N-sulfo-alpha-D-glucosaminyl-[heparan sulfate](n) + adenosine 3',5'-bisphosphate + 2 H(+) [RHEA:21980]
Member: protein xylosyltransferase (EC 2.4.2.26). Genes: Xylt2 (VIRALT_R05701, A0A7K5KRN1), Xylt1 (VIRALT_R03634, A0A7K5L980)
  L-seryl-[protein] + UDP-alpha-D-xylose = 3-O-(beta-D-xylosyl)-L-seryl-[protein] + UDP + H(+) [RHEA:50192]
Other members. Genes: Ndst3 (VIRALT_R11381, A0A7K5KPD3), Ndst2 (VIRALT_R10666, A0A7K5KRI5)
